Organism: Eragrostis curvula
Source: MapMan bin assignment (PLAZA 5.0)

Genes assigned to this bin (1):
- EJB05_05147

MapMan bin: Carbohydrate metabolism > starch metabolism > granule initiation > initiation factor (PTST2)
Identifier: 3.2.1.1
Parent bin: Carbohydrate metabolism > starch metabolism > granule initiation
